EMBL GEMs Spiroplasma apis B31, a genome-scale metabolic model of Spiroplasma apis B31: subsystems with one or two reactions
The model file names no subsystems; reactions are grouped by the subsystem or pathway that their identifiers have in BiGG, VMH, KEGG or MetaCyc, so a group may be only a fragment of its pathway.

Galactose metabolism
1. 6-phospho-beta-galactosidase
   H2O + Lactose-6-phosphate → D-Glucose + D-Galactose 6-phosphate  (cytosol)
   Genes: WP_023789931.1
2. Galactose-6-phosphate isomerase
   D-Galactose 6-phosphate ⇌ D-Tagatose 6-phosphate  (cytosol)

Pyruvate Met
1. Acylphosphatase (2), EC 3.6.1.7
   Acetyl phosphate + H2O → Acetate + H+ + Phosphate  (cytosol)

Nucleotides
1. Adenylate kinase (d form)
   DAMP + DATP ⇌ 2 DADP  (cytosol)
   Genes: WP_023790149.1

Glycine and Serine Metabolism
1. Alanine glyoxylate aminotransferase  irreversible, EC 2.6.1.44
   L-Alanine + Glyoxylate ⇌ Glycine + Pyruvate  (cytosol)
2. L-serine deaminase, EC 4.3.1.19
   L-Serine → Ammonium + Pyruvate  (cytosol)
   Genes: WP_023789450.1

IMP Biosynthesis
1. Phosphoribosylaminoimidazole carboxylase, EC 4.1.1.21
   5-amino-1-(5-phospho-D-ribosyl)imidazole + CO2 ⇌ 5-amino-1-(5-phospho-D-ribosyl)imidazole-4-carboxylate + H+  (cytosol)

TCA cycle
1. Pyruvate dehydrogenase (dihydrolipoamide dehydrogenase) reversible, EC 1.8.1.4
   NAD+ + Dihydrolipoamide → H+ + NADH + Lipoamide  (cytosol)
   Genes: WP_023790207.1
2. Oxoglutarate dehydrogenase (lipoamide), EC 1.2.4.2
   2-Oxoglutarate + H+ + Lipoamide ⇌ CO2 + S Succinyldihydrolipoamide  (cytosol)

Citric Acid Cycle
1. Oxoglutarate dehydrogenase (dihydrolipoamide S-succinyltransferase), EC 2.3.1.61
   CoA + S Succinyldihydrolipoamide → Succinyl-CoA + Dihydrolipoamide  (cytosol)
   Genes: WP_023790098.1
2. Succinyl-CoA synthetase (ADP-forming), EC 6.2.1.5
   ATP + CoA + Succinate ⇌ ADP + Phosphate + Succinyl-CoA  (cytosol)

Amino Acid Metabolism
1. L-alanine dehydrogenase, EC 1.4.1.1
   L-Alanine + H2O + NAD+ → H+ + NADH + Ammonium + Pyruvate  (cytosol)
   Genes: WP_023789949.1

Ubiquinone Biosynthesis
1. S-adenosylmethione:2-demthylmenaquinone methyltransferase (menaquinone 8)
   2-Demethylmenaquinone 8 + S-Adenosyl-L-methionine + H+ → S-Adenosyl-L-homocysteine + Menaquinol 8  (cytosol)

Alanine and Aspartate Metabolism
1. Asparagine synthetase, EC 6.3.1.1
   L-Aspartate + ATP + Ammonium → AMP + L-Asparagine + H+ + Diphosphate  (cytosol)
   Genes: WP_023788801.1

Aromatic Compound degradation
1. Benzoate CoA ligase, EC 6.2.1.25
   ATP + CoA + 4 H+ + Benzoate → AMP + Diphosphate + Benzoyl-CoA  (cytosol)
2. Benzoylsuccinyl-CoA thiolase
   CoA + 4 H+ + O-Succinylbenzoyl-CoA ⇌ Succinyl-CoA + Benzoyl-CoA  (cytosol)

Glycine, serine and threonine metabolism
1. Betaine-aldehyde dehydrogenase, EC 1.2.1.8
   Betaine aldehyde + H2O + NAD+ → Glycine betaine + 2 H+ + NADH  (cytosol)
   Genes: WP_023789861.1

Transport, Outer Membrane
1. Butanol transport via diffusion (extracellular to periplasm)
   Butanol [extracellular space] ⇌ Butanol [periplasm]

Nitrogen metabolism
1. Carbamate kinase, EC 2.7.2.2
   ATP + CO2 + Ammonium ⇌ ADP + Carbamoyl phosphate + 2 H+  (cytosol)
   Genes: WP_023789009.1

Glycerolipid Synthesis
1. CDAPPA HP, EC 3.6.1.26
   H2O + CDP-Diacylglycerol Hp specific → CMP + 2 H+ + Phosphatidic acid Hp specific  (cytosol)
2. DASYN HP, EC 2.7.7.41
   CTP + H+ + Phosphatidic acid Hp specific ⇌ Diphosphate + CDP-Diacylglycerol Hp specific  (cytosol)
   Genes: WP_084203639.1

Other Amino Acid Metabolism
1. Choline dehydrogenase, EC 1.1.1.1
   Choline + NAD+ → Betaine aldehyde + H+ + NADH  (cytosol)
   Genes: WP_041612628.1

Purine metabolism
1. Deoxyadenosine kinase, EC 2.7.1.76
   ATP + Deoxyadenosine → ADP + DAMP + H+  (cytosol)
   Genes: WP_023789068.1
2. Nucleoside diphosphate kinase  ATPIDP, EC 2.7.4.6
   ATP + IDP → ADP + ITP  (cytosol)

Folate biosynthesis
1. Dihydroneopterin aldolase
   Dihydroneopterin → Glycolaldehyde + 2 Amino 4 hydroxy 6 hydroxymethyl 7 8 dihydropteridine  (cytosol)
2. Dihydropteroate synthase
   4-Aminobenzoate + 2 Amino 4 hydroxy 6 hydroxymethyl 7 8 dihydropteridine → Dihydropteroate + H2O  (cytosol)

Fructose and mannose metabolism
1. D Fructose 1 phosphate D glyceraldehyde 3 phosphate lyase, EC 4.1.2.13
   D-Fructose 1-phosphate ⇌ Dihydroxyacetone phosphate + D-Glyceraldehyde  (cytosol)
   Genes: WP_023788964.1 or WP_023790261.1

Starch and sucrose metabolism
1. Beta-fructofuranosidase
   H2O + Alpha,alpha'-Trehalose 6-phosphate → D-Fructose + D-Glucose 6-phosphate  (cytosol)

Glutamate metabolism
1. Glutamine synthetase, EC 6.3.1.2
   ATP + L-Glutamate + Ammonium → ADP + L-Glutamine + H+ + Phosphate  (cytosol)
   Genes: WP_041612610.1

Putative Transporters
1. 4-aminobutyrate/glutamate antiport
   4-Aminobutanoate [cytosol] + L-Glutamate [extracellular space] ⇌ L-Glutamate [cytosol] + 4-Aminobutanoate [extracellular space]
   Genes: WP_023789207.1

Glyoxylate Metabolism
1. Glycerate kinase, EC 2.7.1.31
   ATP + (R)-Glycerate → 3-Phospho-D-glycerate + ADP + H+  (cytosol)

Calvin cycle/Pentose phosphate pathway
1. Glyoxalase I; Ni-dependent, EC 4.4.1.5
   (R)-S-Lactoylglutathione ⇌ Reduced glutathione + Methylglyoxal  (cytosol)

Glutathione metabolism
1. Glutathione hydralase (periplasmic), EC 3.4.19, 3.4.19.13
   Reduced glutathione + H2O → Cys-Gly + L-Glutamate  (cytosol)

Central Metabolism
1. Isobutyryl-CoA mutase, EC 5.4.99.13
   Butanoyl-CoA ⇌ Isobutyryl-CoA  (cytosol)

1 2 Propanediol Catabolism
1. Methylmalonate-semialdehyde dehydrogenase (propanol), EC 1.2.1.87
   CoA + NAD+ + Propanal ⇌ H+ + NADH + Propanoyl-CoA  (cytosol)

NAD Metabolism
1. Nicotinate-mononucleotide adenylyltransferase, EC 6.3.5.1
   ATP + Deamino-NAD+ + L-Glutamine + H2O → AMP + L-Glutamate + H+ + NAD+ + Diphosphate  (cytosol)
   Genes: WP_023789119.1
2. NMN synthetase, EC 2.4.2.12
   H+ + Nicotinamide + 5-Phospho-alpha-D-ribose 1-diphosphate → NMN + Diphosphate  (cytosol)

Biomass and maintenance functions
1. Nucleoside-triphosphatase (ATP), EC 3.6.4.9
   ATP + H2O → ADP + H+ + Phosphate  (cytosol)
   Genes: WP_023788795.1 or WP_023789131.1 or WP_023790013.1
2. ATP maintenance requirement, EC 3.6.1.15, 3.6.1.3, 3.6.1.5
   ATP + H2O → ADP + H+ + Phosphate  (cytosol)
   Genes: none (spontaneous)

Nitrite metabolism
1. NTRARz
   Nitrate + Reduced thioredoxin → H2O + Nitrite + Oxidized thioredoxin  (cytosol)
   Genes: WP_023790219.1

Sulfur metabolism
1. PAPSSH, EC 3.6.2.2
   H2O + 3'-Phosphoadenylyl sulfate → 2 H+ + Adenosine 3',5'-bisphosphate + Sulfate  (cytosol)

Fatty Acid Metabolism
1. PLIPA1E180, EC 3.1.1.32
   H2O + Phosphatidylethanolamine (dioctadecanoyl, n-C18:0) → 2-Acyl-sn-glycero-3-phosphoethanolamine (n-C18:0) + H+ + Octadecanoate (n-C18:0)  (cytosol)

Anaplerotic Reactions
1. Inorganic diphosphatase, EC 3.6.1.1
   H2O + Diphosphate → H+ + 2 Phosphate  (cytosol)
   Genes: WP_023789076.1
2. Inorganic triphosphatase, EC 3.6.1.25
   H2O + Inorganic triphosphate → H+ + Phosphate + Diphosphate  (cytosol)

Histidine metabolism
1. Phosphoribosylpyrophosphate synthetase, EC 2.7.6.1
   ATP + Alpha-D-Ribose 5-phosphate ⇌ AMP + H+ + 5-Phospho-alpha-D-ribose 1-diphosphate  (cytosol)
   Genes: WP_023790294.1

Raffinose Metabolism
1. Raffinose hydrolyzing enzyme, EC 3.2.1.26
   H2O + Raffinose → D-Fructose + Melibiose  (cytosol)
   Genes: WP_023789313.1 or WP_023789678.1

Amino acids and related molecules
1. 5 deoxyribos 5 ylhomocysteinase, EC 4.4.1.21
   H2O + S-Ribosyl-L-homocysteine → L-Homocysteine + D-Ribose  (cytosol)

Glycogen and sucrose metabolism
1. Sucrose-phosphate phosphatase, EC 3.1.3.24
   H2O + Sucrose 6-phosphate → Phosphate + Sucrose  (cytosol)

Glyoxylate and dicarboxylate metabolism
1. Serine-glyoxilate aminotransferase, EC 2.6.1.45
   Glyoxylate + L-Serine ⇌ Glycine + Hydroxypyruvate  (cytosol)

Oxidoreduction of electron transfer metabolites
1. Succinyl-coA reductase (NADPH), EC 1.2.1.76
   H+ + NADPH + Succinyl-CoA ⇌ CoA + NADP+ + Succinic semialdehyde  (cytosol)

ATP-driven transport
1. L-threonine transport via ABC system
   ATP [cytosol] + H2O [cytosol] + L-Threonine [extracellular space] → ADP [cytosol] + H+ [cytosol] + Phosphate [cytosol] + L-Threonine [cytosol]

Glycine, serine, alanine, and threonine metabolism
1. Threonine aldolase, EC 4.1.2.5
   L-Threonine → Acetaldehyde + Glycine  (cytosol)

Valine, leucine, and isoleucine metabolism
1. L-threonine deaminase, EC 4.3.1.19
   L-Threonine → 2-Oxobutanoate + Ammonium  (cytosol)
   Genes: WP_023789450.1
2. Valine transaminase, EC 2.6.1.6
   2-Oxoglutarate + L-Valine ⇌ 3-Methyl-2-oxobutanoate + L-Glutamate  (cytosol)

UREA CYCLE
1. Urease, EC 3.5.1.5
   2 H+ + H2O + Urea → CO2 + 2 Ammonium  (cytosol)